Organism: Hordeum vulgare subsp. vulgare
Source: BarleyCyc enzyme list, placed on PMN pathways by enzyme name (computationally predicted pathway/genome database)

Reactions in order:
1. a long-chain fatty acyl-[acyl-carrier protein] + malonyl-CoA + a reduced two electron carrier + H+ => a terminal olefin + 2 CO2 + a soluble [acyl-carrier protein] + coenzyme A + an oxidized electron carrier (EC 2.3.1)
   enzyme: fatty-acyl-[acp] elongase/decarboxylase, encoded by HORVU.MOREX.r3.3HG0300340

Genes (1): HORVU.MOREX.r3.3HG0300340

This is the pathway terminal olefins biosynthesis II

Identifier: PWY-7029
Synonyms: 1-alkenes biosynthesis II
Pathway class: Alkene Biosynthesis
Evidence in the reference record: computational

Summary (from the reference record of this pathway):
General Background Organisms produce hydrocarbons of different types by different mechanisms. Several mechanisms have been described for the production of hydrocarbons from fatty acids or their intermediates, including synthesis of alkanes from fatty aldehydes by decarbonylation (see alkane biosynthesis I and alkane biosynthesis II), synthesis of long-chain olefins by head-to head condensation of fatty acids (see for example hentriaconta-3,6,9,12,15,19,22,25,28-nonaene biosynthesis), and production of alkenes from fatty acids by decarboxylation (see terminal olefins biosynthesis I and terminal olefins biosynthesis II). 1-Alkenes are acyclic hydrocarbons with a single carbon-carbon double bond at the very end of the molecule. Terminal olefins are similar, but may contain additional double bonds throughout the molecule. They are natural products that have important industrial applications as both fuels and chemicals. 1-Alkenes have been reported to occur in both prokaryotes eukaryotes, and are produced by several mechanisms. One such mechanism is the decarbonylation of unsaturated fatty aldehydes [PMID 17731762, 3343228]. However, in some cases the alkenes are synthesized by decarboxylation of free fatty acids. Examples are 1-pentadecene in beetles of the genus Tribolium, 1-heptadecene and related higher unsaturated polyenes in plants such as Carthamus tinctorius [PMID 2583180, 3816783], and C23-C33 dienes and trienes in the green microalga Botryococcus braunii BOT88-2. About This Pathway The locations of double bonds and the stereochemistry of the n-alkadienes produced by the green algae Botryococcus braunii BOT88-2 resemble that of oleate, suggesting that oleate is the direct precursor of the n-alkadienes. Oleate is first extended by successive addition of C2 units derived from malonyl Co-A. Once the appropriate chain length is attained, the compound is decarboxylated and released from the complex. This system that has been named the elongation-decarboxylation mechanism. An isomerization system in Botryococcus braunii converts oleate to elaidate, resulting in production of both cis and trans dienes [PMID 12405558]. The cyanobacterium Synechococcus sp. PCC 7002 produces several terminal olefins [PMID 17731762], the major ones being 1-nonadecene and 1,14-nonadecadiene, although 1-octadecene and an unspecified form of octadecadiene are also formed [PMID 21531827]. These terminal olefins are produced from fatty-acyl-[acp] molecules that are one carbon shorter than the olefins in the same elongation-decarboxylation process that has been described in Botryococcus braunii. In Synechococcus sp. PCC 7002 this transformation is catalyzed by a single large polyketide synthase (PKS) that is encoded by the ols gene [PMID 21531827]. The synthase, which includes eight domains, catalyzes the transfer of the activated fatty acyl from a free carrier protein to an internal acyl-carrier protein module. Once loaded, a central extension module adds two carbons from malonyl-coenzyme A to the acyl-substrate (the third carbon is released as a CO2 molecule) and reduces the β-keto group to a β-hydroxyl. The β-hydroxyl group is activated via sulfation, and subsequently dehydrated, decarboxylated, and finally cleaved off as a terminal olefin [PMID 21531827].
